AMP biosynthesis via de novo pathway in Paenimyroides baculatum

Class: Purine metabolism. Proteins placed by automatic annotation (unreviewed entries).

Sub-pathway: AMP from IMP
Step 1 of 2: adenylosuccinate synthase (EC 6.3.4.4). Genes: purA (F0460_02900, A0A5M6CQU8)
  IMP + L-aspartate + GTP = N(6)-(1,2-dicarboxyethyl)-AMP + GDP + phosphate + 2 H(+) [RHEA:15753]
Step 2 of 2: adenylosuccinate lyase (EC 4.3.2.2). Genes: purB (F0460_09945, A0A5M6CGR6)
  N(6)-(1,2-dicarboxyethyl)-AMP = fumarate + AMP [RHEA:16853]
  (2S)-2-[5-amino-1-(5-phospho-beta-D-ribosyl)imidazole-4-carboxamido]succinate = 5-amino-1-(5-phospho-beta-D-ribosyl)imidazole-4-carboxamide + fumarate [RHEA:23920]
